RNA processing > RNA modification > pseudouridylation > dual-specificity tRNA/rRNA pseudouridine synthase (RluA)
Aegilops tauschii, MapMan bin assignment (PLAZA 5.0)

Identifier: 16.5.3.4
Parent bin: RNA processing > RNA modification > pseudouridylation

Genes assigned to this bin (6):
AET4Gv20508200, AET5Gv21021400, AET7Gv20617800, AET5Gv20402700, AET5Gv20242600, AET7Gv21293700
